A KEGG organism pathway
Organism: Skermanella cutis (Prokaryotes > Bacteria > Alphaproteobacteria > Skermanella)
Projected from a reference pathway through KEGG orthologs, so not all of it need apply to this organism.

## Reaction sequence 1
1. D-Fructose 6-phosphate => D-Glucosamine 6-phosphate. L-Glutamine + D-Fructose 6-phosphate <=> L-Glutamate + D-Glucosamine 6-phosphate (R00768, EC 2.6.1.16). Catalysed by glutamine---fructose-6-phosphate transaminase (isomerizing): glmS (IGS68_20230).
2. D-Glucosamine 6-phosphate <=> alpha-D-Glucosamine 1-phosphate. alpha-D-Glucosamine 1-phosphate <=> D-Glucosamine 6-phosphate (R02060, EC 5.4.2.10). Catalysed by phosphoglucosamine mutase: IGS68_15320.
3. alpha-D-Glucosamine 1-phosphate => N-Acetyl-alpha-D-glucosamine 1-phosphate. Acetyl-CoA + alpha-D-Glucosamine 1-phosphate <=> CoA + N-Acetyl-alpha-D-glucosamine 1-phosphate (R05332, EC 2.3.1.157). Catalysed by bifunctional UDP-N-acetylglucosamine pyrophosphorylase / glucosamine-1-phosphate N-acetyltransferase: glmU (IGS68_21090).
4. N-Acetyl-alpha-D-glucosamine 1-phosphate => UDP-N-acetyl-alpha-D-glucosamine. UTP + N-Acetyl-alpha-D-glucosamine 1-phosphate <=> Diphosphate + UDP-N-acetyl-alpha-D-glucosamine (R00416, EC 2.7.7.23). Catalysed by bifunctional UDP-N-acetylglucosamine pyrophosphorylase / glucosamine-1-phosphate N-acetyltransferase: glmU.
5. UDP-N-acetyl-alpha-D-glucosamine => UDP-N-acetyl-3-(1-carboxyvinyl)-D-glucosamine. Phosphoenolpyruvate + UDP-N-acetyl-alpha-D-glucosamine <=> UDP-N-acetyl-3-(1-carboxyvinyl)-D-glucosamine + Orthophosphate (R00660, EC 2.5.1.7). Catalysed by UDP-N-acetylglucosamine 1-carboxyvinyltransferase: IGS68_19450, murA (IGS68_21275).
6. UDP-N-acetyl-3-(1-carboxyvinyl)-D-glucosamine => UDP-N-acetylmuramate. UDP-N-acetylmuramate + NAD+ <=> UDP-N-acetyl-3-(1-carboxyvinyl)-D-glucosamine + NADH + H+ (R03191, EC 1.3.1.98). Catalysed by UDP-N-acetylmuramate dehydrogenase: murB (IGS68_06845), murB (IGS68_19455). Alternatively: UDP-N-acetylmuramate + NADP+ <=> UDP-N-acetyl-3-(1-carboxyvinyl)-D-glucosamine + NADPH + H+ (R03192, EC 1.3.1.98). Catalysed by UDP-N-acetylmuramate dehydrogenase: murB.

## Reaction sequence 2
1. alpha-D-Glucose => alpha-D-Glucose 6-phosphate. ATP + alpha-D-Glucose <=> ADP + alpha-D-Glucose 6-phosphate (R01786, EC 2.7.1.2). Catalysed by glucokinase: IGS68_05070.
2. alpha-D-Glucose 6-phosphate <=> D-Glucose 1-phosphate. D-Glucose 1-phosphate <=> alpha-D-Glucose 6-phosphate (R00959, EC 5.4.2.2). Catalysed by phosphoglucomutase: IGS68_06085.
3. D-Glucose 1-phosphate <=> UDP-glucose. UTP + D-Glucose 1-phosphate <=> Diphosphate + UDP-glucose (R00289, EC 2.7.7.9). Catalysed by UTP--glucose-1-phosphate uridylyltransferase: galU (IGS68_07795).

## Reaction sequence 3
1. D-Fructose 6-phosphate <=> D-Mannose 6-phosphate. D-Mannose 6-phosphate <=> D-Fructose 6-phosphate (R00772, EC 5.3.1.8). Catalysed by mannose-1-phosphate guanylyltransferase / mannose-6-phosphate isomerase: IGS68_02530.
2. D-Mannose 6-phosphate <=> D-Mannose 1-phosphate (R01818, EC 5.4.2.8). Catalysed by phosphomannomutase: IGS68_07805.
3. D-Mannose 1-phosphate <=> GDP-mannose. GTP + D-Mannose 1-phosphate <=> Diphosphate + GDP-mannose (R00885, EC 2.7.7.13). Catalysed by mannose-1-phosphate guanylyltransferase / mannose-6-phosphate isomerase: IGS68_02530.

## Reaction sequence 4
1. UDP-glucose => UDP-glucuronate. UDP-glucose + H2O + 2 NAD+ <=> UDP-glucuronate + 2 NADH + 2 H+ (R00286, EC 1.1.1.22). Catalysed by UDPglucose 6-dehydrogenase: IGS68_07800.
2. UDP-glucuronate <=> UDP-D-galacturonate (R01385, EC 5.1.3.6). Catalysed by UDP-glucuronate 4-epimerase: IGS68_03030.

## Reaction sequence 5
1. UDP-glucose <=> UDP-alpha-D-galactose (R00291, EC 5.1.3.2). Catalysed by UDP-glucose 4-epimerase: galE (IGS68_16805), galE (IGS68_19525), IGS68_20405, IGS68_23015.
2. UDP-alpha-D-galactose <=> UDP-alpha-D-galactofuranose (R00505, EC 5.4.99.9). Catalysed by UDP-galactopyranose mutase: glf (IGS68_32435).

## Reaction sequence 6 (genes listed for only part of it)
1. 1,6-Anhydro-N-acetyl-beta-muramate => N-Acetylmuramic acid 6-phosphate. ATP + 1,6-Anhydro-N-acetyl-beta-muramate + H2O <=> ADP + N-Acetylmuramic acid 6-phosphate (R12755, EC 2.7.1.170). Catalysed by anhydro-N-acetylmuramic acid kinase: IGS68_06390.
2. N-Acetylmuramic acid 6-phosphate => N-Acetylmuramate. Reaction R11785. No gene is listed for this step.
3. N-Acetylmuramate => N-Acetylmuramic acid alpha-1-phosphate. N-Acetylmuramate + ATP <=> N-Acetylmuramic acid alpha-1-phosphate + ADP (R11024, EC 2.7.1.221). Catalysed by N-acetylmuramate 1-kinase: IGS68_18005.
4. N-Acetylmuramic acid alpha-1-phosphate => UDP-N-acetylmuramate. N-Acetylmuramic acid alpha-1-phosphate + UTP <=> UDP-N-acetylmuramate + Diphosphate (R11025, EC 2.7.7.99). Catalysed by N-acetyl-alpha-D-muramate 1-phosphate uridylyltransferase: IGS68_18010.

## Further reactions
UDP-glucuronate => UDP-D-xylose. UDP-glucuronate <=> UDP-D-xylose + CO2 (R01384, EC 4.1.1.35). Catalysed by UDP-glucuronate decarboxylase: IGS68_20930.
UDP-N-acetyl-alpha-D-glucosamine <=> UDP-N-acetyl-D-mannosamine (R00420, EC 5.1.3.14). Catalysed by UDP-N-acetylglucosamine 2-epimerase (non-hydrolysing): wecB (IGS68_21265).
N-Acetyl-D-glucosamine 6-phosphate => D-Glucosamine 6-phosphate. N-Acetyl-D-glucosamine 6-phosphate + H2O <=> D-Glucosamine 6-phosphate + Acetate (R02059, EC 3.5.1.25). Catalysed by N-acetylglucosamine-6-phosphate deacetylase: nagA (IGS68_11060).
N-Acetyl-D-glucosamine => N-Acetyl-alpha-D-glucosamine 1-phosphate. N-Acetyl-D-glucosamine + ATP <=> N-Acetyl-alpha-D-glucosamine 1-phosphate + ADP (R08968, EC 2.7.1.162, 2.7.1.-). Catalysed by N-acetylmuramate 1-kinase: IGS68_18005.
Chitobiose => N-Acetyl-D-glucosamine. Chitobiose + H2O <=> 2 N-Acetyl-D-glucosamine (R00022, EC 3.2.1.52). Catalysed by beta-N-acetylhexosaminidase: nagZ (IGS68_17420).
alpha-D-Glucose 6-phosphate <=> beta-D-Fructose 6-phosphate (R02740, EC 5.3.1.9). Catalysed by glucose-6-phosphate isomerase: pgi (IGS68_20335).
alpha-D-Glucose 6-phosphate <=> D-Fructose 6-phosphate (R13199, EC 5.3.1.9). Catalysed by glucose-6-phosphate isomerase: pgi.
D-Glucose 1-phosphate <=> ADP-glucose. ATP + D-Glucose 1-phosphate <=> Diphosphate + ADP-glucose (R00948, EC 2.7.7.27). Catalysed by glucose-1-phosphate adenylyltransferase: glgC (IGS68_06090), glgC (IGS68_25755).
D-Glucose 1-phosphate => dTDP-glucose. dTTP + D-Glucose 1-phosphate <=> Diphosphate + dTDP-glucose (R02328, EC 2.7.7.24). Catalysed by glucose-1-phosphate thymidylyltransferase: rfbA (IGS68_18645), rfbA (IGS68_29965).
UDP-L-arabinose <=> UDP-L-arabinofuranose (R09009, EC 5.4.99.9). Catalysed by UDP-galactopyranose mutase: glf.
D-Mannose => D-Mannose 6-phosphate. Protein N(pi)-phospho-L-histidine + D-Mannose <=> Protein histidine + D-Mannose 6-phosphate (R02630, EC 2.7.1.191). Catalysed by mannose PTS system EIIA component: IGS68_14805.
D-Fructose => D-Fructose 6-phosphate. ATP + D-Fructose <=> ADP + D-Fructose 6-phosphate (R00760, EC 2.7.1.4). Catalysed by fructokinase: IGS68_11725, IGS68_15205, IGS68_32135.

Name of this pathway: Amino sugar and nucleotide sugar metabolism - Skermanella cutis
KEGG pathway skt00520
Class: Metabolism > Glycan biosynthesis and metabolism

## Modules complete in this genome
UDP-Glc biosynthesis, Glc => UDP-Glc (M00549)
UDP-GlcNAc biosynthesis, prokaryotes, Fru-6P => UDP-GlcNAc (M00909)
UDP-MurNAc biosynthesis, Fru-6P => UDP-MurNAc (M00995)
UDP-GlcA/GalA biosynthesis, UDP-Glc => UDP-GlcA => UDP-GalA (M00999)
UDP-Galf biosynthesis, UDP-Glc => UDP-Galf (M01004)
GDP-Man biosynthesis, Fru-6P => GDP-Man (M01000)
